# Furfural degradation - Lentibacter algarum
KEGG pathway lalg00365
Organism: Lentibacter algarum (Prokaryotes > Bacteria > Alphaproteobacteria > Lentibacter)
Projected from a reference pathway through KEGG orthologs, so not all of it need apply to this organism.
Class: Metabolism > Xenobiotics biodegradation and metabolism

Reactions:
  2-Furoate => 2-Furoyl-CoA. ATP + 2-Furoate + CoA <=> AMP + Diphosphate + 2-Furoyl-CoA (R02986, EC 6.2.1.31). Catalysed by 2-furoate---CoA ligase: LentiSH36_02842.
  2-Furoyl-CoA => S-(5-Hydroxy-2-furoyl)-CoA. 2-Furoyl-CoA + Acceptor + H2O <=> S-(5-Hydroxy-2-furoyl)-CoA + Reduced acceptor (R02987, EC 1.3.99.8). Catalysed by 2-furoyl-CoA dehydrogenase large subunit: LentiSH36_02839; 2-furoyl-CoA dehydrogenase FAD binding subunit: LentiSH36_02840; 2-furoyl-CoA dehydrogenase 2Fe-2S iron sulfur subunit: LentiSH36_02841.
  2-Oxoglutaryl-CoA => 2-Oxoglutarate. 2-Oxoglutaryl-CoA + H2O <=> 2-Oxoglutarate + CoA (R10210). Catalysed by 2-oxoglutaroyl-CoA hydrolase: LentiSH36_02843.
